One subsystem of EMBL GEMs Cyanobium gracile PCC 6307, a genome-scale metabolic model of Cyanobium gracile PCC 6307: 18 reactions and 8 genes.
The model file names no subsystems; reactions are grouped by the subsystem or pathway that their identifiers have in BiGG, VMH, KEGG or MetaCyc, so a group may be only a fragment of its pathway.

reaction | equation | compartment | EC | gene rule | PMID
Acetaldehyde reversible transport | Acetaldehyde [extracellular space] <-> Acetaldehyde [cytosol] | several | - | none (spontaneous) | -
L arganine reversible transport via proton symport | L-Arginine [extracellular space] + H+ [extracellular space] -> L-Arginine [cytosol] + H+ [cytosol] | several | - | WP_015107808.1 | -
Benzoate transport (diffusion) | Benzoate [extracellular space] <-> Benzoate [cytosol] | several | - | none (spontaneous) | -
Lysine/Cadaverine antiporter | 1,5-Diaminopentane [cytosol] + H+ [extracellular space] + L-Lysine [extracellular space] -> H+ [cytosol] + L-Lysine [cytosol] + 1,5-Diaminopentane [extracellular space] | several | - | - | -
CO2 transporter via diffusion | CO2 [extracellular space] <-> CO2 [cytosol] | several | - | none (spontaneous) | -
D glucosamine 6 phosphate reversible uniport | D-Glucosamine 6-phosphate [extracellular space] <-> D-Glucosamine 6-phosphate [cytosol] | several | - | - | -
H2O transport via diffusion | H2O [extracellular space] <-> H2O [cytosol] | several | - | WP_015108950.1 (can also be spontaneous) | -
H2St | Hydrogen sulfide [extracellular space] <-> Hydrogen sulfide [cytosol] | several | - | none (spontaneous) | -
Potassium reversible transport  via proton symport | H+ [extracellular space] + Potassium [extracellular space] -> H+ [cytosol] + Potassium [cytosol] | several | - | WP_083891371.1 | -
Lactose transport via proton symport | H+ [extracellular space] + Lactose [extracellular space] <-> H+ [cytosol] + Lactose [cytosol] | several | - | - | -
Methanol diffusion | Methanol [extracellular space] <-> Methanol [cytosol] | several | - | - | -
Ammonia reversible transport | Ammonium [extracellular space] <-> Ammonium [cytosol] | several | - | WP_015108657.1 (can also be spontaneous) | -
O2 transport  diffusion | O2 [extracellular space] <-> O2 [cytosol] | several | - | none (spontaneous) | -
Phosphate reversible transport via symport | H+ [extracellular space] + Phosphate [extracellular space] <-> H+ [cytosol] + Phosphate [cytosol] | several | - | WP_015110205.1 | -
Putrescine/ornithine antiporter | Ornithine [cytosol] + Putrescine [extracellular space] <-> Putrescine [cytosol] + Ornithine [extracellular space] | several | - | WP_015109998.1 | -
SO4t4 2 | 2 Sodium [extracellular space] + Sulfate [extracellular space] -> 2 Sodium [cytosol] + Sulfate [cytosol] | several | - | WP_015107992.1 | -
Spermidine transport out via proton antiport | Spermidine [cytosol] + H+ [extracellular space] -> H+ [cytosol] + Spermidine [extracellular space] | several | - | WP_015109977.1 | -
Xanthosine transport in via proton symport | H+ [extracellular space] + Xanthosine [extracellular space] <-> H+ [cytosol] + Xanthosine [cytosol] | several | - | - | -

Genes: WP_015107808.1, WP_015108950.1, WP_083891371.1, WP_015108657.1, WP_015110205.1, WP_015109998.1, WP_015107992.1, WP_015109977.1

Subsystem: Transport, extracellular